Fatty acid beta-oxidation in Streptomyces kanasensis

Class: Lipid metabolism. Proteins placed by automatic annotation (unreviewed entries).

Member: 3-hydroxyacyl-CoA dehydrogenase (EC 1.1.1.35). Genes: ATE80_08580 (A0A100Y7L1), ATE80_14195 (A0A117IWB5)
  a (3S)-3-hydroxyacyl-CoA + NAD(+) = a 3-oxoacyl-CoA + NADH + H(+) [RHEA:22432]
